Pathway: Pyruvate metabolism - Ralstonia syzygii subsp. celebesensis
KEGG pathway rsg00620
Organism: Ralstonia syzygii subsp. celebesensis (Prokaryotes > Bacteria > Betaproteobacteria > Ralstonia)
The steps and any description are KEGG's general ones. This genome's genes are matched to them by orthology.
Class: Metabolism > Carbohydrate metabolism

## Pyruvate oxidation, pyruvate => acetyl-CoA (module M00307, complete in this genome)
Step 1: Pyruvate + Thiamin diphosphate => 2-(alpha-Hydroxyethyl)thiamine diphosphate. Pyruvate + Thiamin diphosphate <=> 2-(alpha-Hydroxyethyl)thiamine diphosphate + CO2 (R00014, EC 1.2.4.1). Catalysed by pyruvate dehydrogenase E1 component: aceE (JK151_05985).
Step 2: 2-(alpha-Hydroxyethyl)thiamine diphosphate + Enzyme N6-(lipoyl)lysine <=> [Dihydrolipoyllysine-residue acetyltransferase] S-acetyldihydrolipoyllysine + Thiamin diphosphate (R03270, EC 1.2.4.1). Catalysed by pyruvate dehydrogenase E1 component: aceE.
Step 3: [Dihydrolipoyllysine-residue acetyltransferase] S-acetyldihydrolipoyllysine <=> Acetyl-CoA + Enzyme N6-(dihydrolipoyl)lysine. Acetyl-CoA + Enzyme N6-(dihydrolipoyl)lysine <=> CoA + [Dihydrolipoyllysine-residue acetyltransferase] S-acetyldihydrolipoyllysine (R02569, EC 2.3.1.12). Catalysed by pyruvate dehydrogenase E2 component (dihydrolipoyllysine-residue acetyltransferase): aceF (JK151_05990).
Alternative to steps 1-3: Pyruvate => Acetyl-CoA. Pyruvate + CoA + NAD+ <=> Acetyl-CoA + CO2 + NADH + H+ (R00209, EC 1.2.1.104). Catalysed by pyruvate dehydrogenase E1 component: aceE; dihydrolipoyl dehydrogenase: lpdA (JK151_06000), lpdA (JK151_10380); pyruvate dehydrogenase E2 component (dihydrolipoyllysine-residue acetyltransferase): aceF.
Step 4: Enzyme N6-(dihydrolipoyl)lysine <=> Enzyme N6-(lipoyl)lysine. Enzyme N6-(dihydrolipoyl)lysine + NAD+ <=> Enzyme N6-(lipoyl)lysine + NADH + H+ (R07618, EC 1.8.1.4). Catalysed by dihydrolipoyl dehydrogenase: lpdA.

## Phosphate acetyltransferase-acetate kinase pathway, acetyl-CoA => acetate (module M00579, complete in this genome)
Step 1: Acetyl-CoA <=> Acetyl phosphate. Acetyl-CoA + Orthophosphate <=> CoA + Acetyl phosphate (R00230, EC 2.3.1.8). Catalysed by phosphate acetyltransferase: JK151_16825.
Step 2: Acetyl phosphate <=> Acetate. ATP + Acetate <=> ADP + Acetyl phosphate (R00315, EC 2.7.2.1). Catalysed by acetate kinase: JK151_16830.

## Further reactions
(S)-Malate <=> Pyruvate + CO2. (S)-Malate + NADP+ <=> Pyruvate + CO2 + NADPH + H+ (R00216, EC 1.1.1.40). Catalysed by malate dehydrogenase (oxaloacetate-decarboxylating)(NADP+): JK151_13025, JK151_13080, JK151_14815.
Oxaloacetate <=> (S)-Malate. (S)-Malate + NAD+ <=> Oxaloacetate + NADH + H+ (R00342, EC 1.1.1.37). Catalysed by malate dehydrogenase: JK151_21250.
Pyruvate <=> Phosphoenolpyruvate. ATP + Pyruvate + H2O <=> AMP + Phosphoenolpyruvate + Orthophosphate (R00199, EC 2.7.9.2). Catalysed by pyruvate, water dikinase: ppsA (JK151_11440).
Phosphoenolpyruvate => Pyruvate. ATP + Pyruvate <=> ADP + Phosphoenolpyruvate (R00200, EC 2.7.1.40). Catalysed by pyruvate kinase: pyk (JK151_05555).
Acetyl phosphate => Acetate. Acetyl phosphate + H2O <=> Acetate + Orthophosphate (R00317, EC 3.6.1.7). Catalysed by acylphosphatase: JK151_02765, JK151_04385.
Acetate <=> Acetyl adenylate. ATP + Acetate <=> Diphosphate + Acetyl adenylate (R00316, EC 6.2.1.1). Catalysed by acetyl-CoA synthetase: JK151_13755, acs (JK151_21025).
Acetyl adenylate <=> Acetyl-CoA. Acetyl adenylate + CoA <=> AMP + Acetyl-CoA (R00236, EC 6.2.1.1). Catalysed by acetyl-CoA synthetase: JK151_13755, acs.
Acetyl-CoA => Acetoacetyl-CoA. 2 Acetyl-CoA <=> CoA + Acetoacetyl-CoA (R00238, EC 2.3.1.9). Catalysed by acetyl-CoA C-acetyltransferase: JK151_03995, JK151_05755, JK151_06175, JK151_06200, JK151_19060.
Acetyl-CoA => (S)-Malate. (S)-Malate + CoA <=> Acetyl-CoA + H2O + Glyoxylate (R00472, EC 2.3.3.9). Catalysed by malate synthase: JK151_11130.
Acetyl-CoA => Malonyl-CoA. ATP + Acetyl-CoA + HCO3- <=> ADP + Orthophosphate + Malonyl-CoA (R00742, EC 6.4.1.2). Catalysed by acetyl-CoA carboxylase, biotin carboxylase subunit: accC (JK151_14910); acetyl-CoA carboxylase carboxyl transferase subunit alpha: JK151_09775; acetyl-CoA carboxylase carboxyl transferase subunit beta: JK151_21160; acetyl-CoA carboxylase biotin carboxyl carrier protein: JK151_14905.
Acetyl-CoA <=> Acetate. Acetyl-CoA + Propanoate <=> Acetate + Propanoyl-CoA (R00928, EC 2.8.3.1). Catalysed by propionate CoA-transferase: JK151_00505.
Acetyl-CoA => alpha-Isopropylmalate. alpha-Isopropylmalate + CoA <=> Acetyl-CoA + 3-Methyl-2-oxobutanoic acid + H2O (R01213, EC 2.3.3.13). Catalysed by 2-isopropylmalate synthase: JK151_12825.
(R)-Lactate <=> Pyruvate. (R)-Lactate + NAD+ <=> Pyruvate + NADH + H+ (R00704, EC 1.1.1.28). Catalysed by D-lactate dehydrogenase: JK151_03200.
Phosphoenolpyruvate => Pyruvate. Nucleoside triphosphate + Pyruvate <=> NDP + Phosphoenolpyruvate (R02320, EC 2.7.1.40). Catalysed by pyruvate kinase: pyk.
Oxaloacetate <=> Phosphoenolpyruvate. GTP + Oxaloacetate <=> GDP + Phosphoenolpyruvate + CO2 (R00431, EC 4.1.1.32). Catalysed by phosphoenolpyruvate carboxykinase (GTP): JK151_01945.
Oxaloacetate <=> Phosphoenolpyruvate. ITP + Oxaloacetate <=> IDP + Phosphoenolpyruvate + CO2 (R00726, EC 4.1.1.32). Catalysed by phosphoenolpyruvate carboxykinase (GTP): JK151_01945.
(S)-Malate <=> Fumarate. (S)-Malate <=> Fumarate + H2O (R01082, EC 4.2.1.2). Catalysed by fumarate hydratase, class I: JK151_21040.
(S)-Malate <=> Oxaloacetate. (S)-Malate + FAD <=> Oxaloacetate + FADH2 (R01257, EC 1.1.5.4). Catalysed by malate dehydrogenase (quinone): mqo (JK151_21480).
(S)-Lactate => Pyruvate. (S)-Lactate + 2 Ferricytochrome c <=> Pyruvate + 2 Ferrocytochrome c + 2 H+ (R00196, EC 1.1.2.3). Catalysed by L-lactate dehydrogenase (cytochrome): JK151_13075.
Ethanol <=> Acetaldehyde. Ethanol + NADP+ <=> Acetaldehyde + NADPH + H+ (R00746, EC 1.1.1.2). Catalysed by alcohol dehydrogenase (NADP+): JK151_11890, JK151_14130, JK151_16320.
Acetaldehyde <=> Acetate. Acetaldehyde + NAD+ + H2O <=> Acetate + NADH + H+ (R00710, EC 1.2.1.3). Catalysed by aldehyde dehydrogenase (NAD+): JK151_11600, JK151_12485, JK151_17115.
Acetaldehyde <=> Acetate. Acetaldehyde + NADP+ + H2O <=> Acetate + NADPH + H+ (R00711, EC 1.2.1.-). Catalysed by aldehyde dehydrogenase: JK151_03220.
Ethanol <=> Acetaldehyde. Ethanol + NAD+ <=> Acetaldehyde + NADH + H+ (R00754, EC 1.1.1.1). Catalysed by S-(hydroxymethyl)glutathione dehydrogenase / alcohol dehydrogenase: JK151_05370; alcohol dehydrogenase, propanol-preferring: adhP (JK151_03205), JK151_20550.
(R)-S-Lactoylglutathione => (R)-Lactate. (R)-S-Lactoylglutathione + H2O <=> Glutathione + (R)-Lactate (R01736, EC 3.1.2.6). Catalysed by hydroxyacylglutathione hydrolase: JK151_01605, gloB (JK151_20470).
(R)-Lactaldehyde <=> Methylglyoxal. (R)-Lactaldehyde + NAD+ <=> Methylglyoxal + NADH + H+ (R02527, EC 1.1.1.79). Catalysed by glyoxylate/hydroxypyruvate reductase: JK151_04065, JK151_12495.
(R)-S-Lactoylglutathione <=> Methylglyoxal. (R)-S-Lactoylglutathione <=> Glutathione + Methylglyoxal (R02530, EC 4.4.1.5). Catalysed by lactoylglutathione lyase: gloA (JK151_00245).

## Other genes on the map
JK151_19435: D-glycerate dehydrogenase [K00090; EC 1.1.1.79, 1.1.1.81, 1.1.1.215]

## Compounds on the reference map, across all species
Pyruvate; Acetyl-CoA; Acetate; Oxaloacetate; Succinate; Formate; Thiamin diphosphate; Phosphoenolpyruvate; Malonyl-CoA; Acetaldehyde; Fumarate; (S)-Malate; (S)-Lactate; Acetyl phosphate; (R)-Lactate; Acetoacetyl-CoA; (S)-Lactaldehyde; Ethanol; Methylglyoxal; (R)-Lactaldehyde; (R)-2-Hydroxybutane-1,2,4-tricarboxylate; (R)-2-Ethylmalate; alpha-Isopropylmalate; Acetylenedicarboxylate; (R)-S-Lactoylglutathione; 2-Hydroxyethylenedicarboxylate; 2-(alpha-Hydroxyethyl)thiamine diphosphate; Acetyl adenylate; 2-Propylmalate; Enzyme N6-(lipoyl)lysine; Enzyme N6-(dihydrolipoyl)lysine; [Dihydrolipoyllysine-residue acetyltransferase] S-acetyldihydrolipoyllysine

## Modules complete in this genome
Phosphate acetyltransferase-acetate kinase pathway, acetyl-CoA => acetate (M00579)
Pyruvate oxidation, pyruvate => acetyl-CoA (M00307)

## Related pathways
Glycolysis / Gluconeogenesis; Citrate cycle (TCA cycle); Fatty acid biosynthesis; Alanine, aspartate and glutamate metabolism; Glycine, serine and threonine metabolism; Valine, leucine and isoleucine biosynthesis; Lysine biosynthesis; Glyoxylate and dicarboxylate metabolism; Propanoate metabolism; Butanoate metabolism; Nicotinate and nicotinamide metabolism
